hereditary spastic paraplegia 43
Mus musculus, Rat Genome Database disease ontology annotations

A hereditary spastic paraplegia that has material basis in mutation in the C19ORF12 gene on chromosome 19q12.

Identifier: DOID:0110795
Synonyms: autosomal recessive spastic paraplegia 43; autosomal recessive spastic paraplegia type 43; SPG43
Parent terms: is a autosomal recessive disease; is a hereditary spastic paraplegia
Evidence codes: ISO sequence orthology

Genes annotated directly (1):
- 1600014C10Rik (RIKEN cDNA 1600014C10 gene): ISO from OMIM; ISO from ClinVar PMID:17576681
